Organism: Montanilutibacter psychrotolerans. Proteins placed by automatic annotation (unreviewed entries).

Sub-pathway: 7,8-dihydroneopterin triphosphate from GTP
Step 1 of 1: GTP cyclohydrolase I (EC 3.5.4.16). Genes: folE (EER27_09665, A0A3M8SSH0), folE2 (EER27_04455, A0A3M8SXR6)
  GTP + H2O = 7,8-dihydroneopterin 3'-triphosphate + formate + H(+) [RHEA:17473]

Pathway: 7,8-dihydroneopterin triphosphate biosynthesis (cofactor biosynthesis) in Montanilutibacter psychrotolerans.
